# Amino acid metabolism > biosynthesis > aspartate family > aspartate-derived amino acids > methionine > S-methylmethionine cycle > methionine S-methyltransferase

Organism: Panicum hallii
Source: MapMan bin assignment (PLAZA 5.0)

Genes assigned to this bin (1):
- Pahal.3G085300

Identifier: 4.1.2.2.6.3.2
Parent bin: Amino acid metabolism > biosynthesis > aspartate family > aspartate-derived amino acids > methionine > S-methylmethionine cycle
